Organism: Aliiroseovarius crassostreae. Proteins placed by automatic annotation (unreviewed entries).

Sub-pathway: L-tryptophan from chorismate
Step 1 of 5: anthranilate synthase (EC 4.1.3.27). Genes: trpE (AKJ29_04960, A0A0N8IB30)
  chorismate + L-glutamine = anthranilate + pyruvate + L-glutamate + H(+) [RHEA:21732]
Step 2 of 5: anthranilate phosphoribosyltransferase (EC 2.4.2.18). Genes: trpD (AKJ29_10645, A0A0P7JPF1)
  N-(5-phospho-beta-D-ribosyl)anthranilate + diphosphate = 5-phospho-alpha-D-ribose 1-diphosphate + anthranilate [RHEA:11768]
Step 3 of 5: phosphoribosylanthranilate isomerase (EC 5.3.1.24). Genes: trpF (AKJ29_13550, A0A0P7IYK0)
  N-(5-phospho-beta-D-ribosyl)anthranilate = 1-(2-carboxyphenylamino)-1-deoxy-D-ribulose 5-phosphate [RHEA:21540]
Step 4 of 5: indole-3-glycerol-phosphate synthase (EC 4.1.1.48). Genes: trpC (AKJ29_10655, A0A0P7J5C7)
  1-(2-carboxyphenylamino)-1-deoxy-D-ribulose 5-phosphate + H(+) = (1S,2R)-1-C-(indol-3-yl)glycerol 3-phosphate + CO2 + H2O [RHEA:23476]
Step 5 of 5: tryptophan synthase (EC 4.2.1.20). Genes: trpA (AKJ29_13495, A0A0P7JQJ4), trpB (AKJ29_13545, A0A0P7JQK2), trpB (AKJ29_00805, A0A0P7KL93)
  (1S,2R)-1-C-(indol-3-yl)glycerol 3-phosphate + L-serine = D-glyceraldehyde 3-phosphate + L-tryptophan + H2O [RHEA:10532]

Pathway: L-tryptophan biosynthesis (amino-acid biosynthesis) in Aliiroseovarius crassostreae.
